A KEGG organism pathway
Organism: Serratia inhibens (Prokaryotes > Bacteria > Enterobacteria > Serratia)
The steps and any description are KEGG's general ones. This genome's genes are matched to them by orthology.

Reaction sequence 1 (genes listed for only part of it)
1. Palmitoyl-CoA => trans-Hexadec-2-enoyl-CoA. Palmitoyl-CoA + FAD <=> trans-Hexadec-2-enoyl-CoA + FADH2 (R01279, EC 1.3.99.-). Catalysed by acyl-CoA dehydrogenase: fadE (Q5A_004275).
2. trans-Hexadec-2-enoyl-CoA <=> (S)-3-Hydroxyhexadecanoyl-CoA. (S)-3-Hydroxyhexadecanoyl-CoA <=> trans-Hexadec-2-enoyl-CoA + H2O (R04738, EC 4.2.1.17). Catalysed by enoyl-CoA hydratase: paaF_1 (Q5A_016005); 3-hydroxyacyl-CoA dehydrogenase / enoyl-CoA hydratase / 3-hydroxybutyryl-CoA epimerase: fadJ (Q5A_017820); 3-hydroxyacyl-CoA dehydrogenase / enoyl-CoA hydratase / 3-hydroxybutyryl-CoA epimerase / enoyl-CoA isomerase: fadB (Q5A_001190).
3. (S)-3-Hydroxyhexadecanoyl-CoA <=> 3-Oxopalmitoyl-CoA. (S)-3-Hydroxyhexadecanoyl-CoA + NAD+ <=> 3-Oxopalmitoyl-CoA + NADH + H+ (R04737, EC 1.1.1.35). Catalysed by 3-hydroxyacyl-CoA dehydrogenase / enoyl-CoA hydratase / 3-hydroxybutyryl-CoA epimerase: fadJ; 3-hydroxyacyl-CoA dehydrogenase / enoyl-CoA hydratase / 3-hydroxybutyryl-CoA epimerase / enoyl-CoA isomerase: fadB.
4. 3-Oxopalmitoyl-CoA <=> Tetradecanoyl-CoA + Acetyl-CoA. Tetradecanoyl-CoA + Acetyl-CoA <=> CoA + 3-Oxopalmitoyl-CoA (R03991, EC 2.3.1.16). Catalysed by acetyl-CoA acyltransferase: fadA (Q5A_001185), fadI (Q5A_017825).
5. Tetradecanoyl-CoA => trans-Tetradec-2-enoyl-CoA. Tetradecanoyl-CoA + FAD <=> trans-Tetradec-2-enoyl-CoA + FADH2 (R03990, EC 1.3.99.-). Catalysed by acyl-CoA dehydrogenase: fadE.
6. trans-Tetradec-2-enoyl-CoA <=> (S)-3-Hydroxytetradecanoyl-CoA. (S)-3-Hydroxytetradecanoyl-CoA <=> trans-Tetradec-2-enoyl-CoA + H2O (R04740, EC 4.2.1.17). Catalysed by enoyl-CoA hydratase: paaF_1; 3-hydroxyacyl-CoA dehydrogenase / enoyl-CoA hydratase / 3-hydroxybutyryl-CoA epimerase: fadJ; 3-hydroxyacyl-CoA dehydrogenase / enoyl-CoA hydratase / 3-hydroxybutyryl-CoA epimerase / enoyl-CoA isomerase: fadB.
7. (S)-3-Hydroxytetradecanoyl-CoA <=> 3-Oxotetradecanoyl-CoA. (S)-3-Hydroxytetradecanoyl-CoA + NAD+ <=> 3-Oxotetradecanoyl-CoA + NADH (R04739, EC 1.1.1.35). Catalysed by 3-hydroxyacyl-CoA dehydrogenase / enoyl-CoA hydratase / 3-hydroxybutyryl-CoA epimerase: fadJ; 3-hydroxyacyl-CoA dehydrogenase / enoyl-CoA hydratase / 3-hydroxybutyryl-CoA epimerase / enoyl-CoA isomerase: fadB.
8. 3-Oxotetradecanoyl-CoA <=> Lauroyl-CoA + Acetyl-CoA. Lauroyl-CoA + Acetyl-CoA <=> CoA + 3-Oxotetradecanoyl-CoA (R03858, EC 2.3.1.16). Catalysed by acetyl-CoA acyltransferase: fadA, fadI.
9. Lauroyl-CoA => 2-trans-Dodecenoyl-CoA. Lauroyl-CoA + FAD <=> 2-trans-Dodecenoyl-CoA + FADH2 (R03857, EC 1.3.99.-). Catalysed by acyl-CoA dehydrogenase: fadE.
10. 2-trans-Dodecenoyl-CoA <=> (S)-3-Hydroxydodecanoyl-CoA. (S)-3-Hydroxydodecanoyl-CoA <=> 2-trans-Dodecenoyl-CoA + H2O (R04170, EC 4.2.1.17). Catalysed by enoyl-CoA hydratase: paaF_1; 3-hydroxyacyl-CoA dehydrogenase / enoyl-CoA hydratase / 3-hydroxybutyryl-CoA epimerase: fadJ; 3-hydroxyacyl-CoA dehydrogenase / enoyl-CoA hydratase / 3-hydroxybutyryl-CoA epimerase / enoyl-CoA isomerase: fadB.
11. (S)-3-Hydroxydodecanoyl-CoA <=> 3-Oxododecanoyl-CoA. (S)-3-Hydroxydodecanoyl-CoA + NAD+ <=> 3-Oxododecanoyl-CoA + NADH + H+ (R04741, EC 1.1.1.35). Catalysed by 3-hydroxyacyl-CoA dehydrogenase / enoyl-CoA hydratase / 3-hydroxybutyryl-CoA epimerase: fadJ; 3-hydroxyacyl-CoA dehydrogenase / enoyl-CoA hydratase / 3-hydroxybutyryl-CoA epimerase / enoyl-CoA isomerase: fadB.
12. 3-Oxododecanoyl-CoA <=> Decanoyl-CoA + Acetyl-CoA. Decanoyl-CoA + Acetyl-CoA <=> CoA + 3-Oxododecanoyl-CoA (R04742, EC 2.3.1.16). Catalysed by acetyl-CoA acyltransferase: fadA, fadI.
13. Decanoyl-CoA => trans-Dec-2-enoyl-CoA. Decanoyl-CoA + FAD <=> trans-Dec-2-enoyl-CoA + FADH2 (R04754, EC 1.3.99.-). Catalysed by acyl-CoA dehydrogenase: fadE.
14. trans-Dec-2-enoyl-CoA <=> (S)-Hydroxydecanoyl-CoA. (S)-Hydroxydecanoyl-CoA <=> trans-Dec-2-enoyl-CoA + H2O (R04744, EC 4.2.1.17). Catalysed by enoyl-CoA hydratase: paaF_1; 3-hydroxyacyl-CoA dehydrogenase / enoyl-CoA hydratase / 3-hydroxybutyryl-CoA epimerase: fadJ; 3-hydroxyacyl-CoA dehydrogenase / enoyl-CoA hydratase / 3-hydroxybutyryl-CoA epimerase / enoyl-CoA isomerase: fadB.
15. (S)-Hydroxydecanoyl-CoA <=> 3-Oxodecanoyl-CoA. Reaction R04743. No gene is listed for this step.
16. 3-Oxodecanoyl-CoA <=> Octanoyl-CoA + Acetyl-CoA. Octanoyl-CoA + Acetyl-CoA <=> CoA + 3-Oxodecanoyl-CoA (R03778, EC 2.3.1.16). Catalysed by acetyl-CoA acyltransferase: fadA, fadI.
17. Octanoyl-CoA => trans-Oct-2-enoyl-CoA. Octanoyl-CoA + FAD <=> trans-Oct-2-enoyl-CoA + FADH2 (R03777, EC 1.3.99.-). Catalysed by acyl-CoA dehydrogenase: fadE.
18. trans-Oct-2-enoyl-CoA <=> (S)-3-Hydroxyoctanoyl-CoA. (S)-3-Hydroxyoctanoyl-CoA <=> trans-Oct-2-enoyl-CoA + H2O (R04746, EC 4.2.1.17). Catalysed by enoyl-CoA hydratase: paaF_1; 3-hydroxyacyl-CoA dehydrogenase / enoyl-CoA hydratase / 3-hydroxybutyryl-CoA epimerase: fadJ; 3-hydroxyacyl-CoA dehydrogenase / enoyl-CoA hydratase / 3-hydroxybutyryl-CoA epimerase / enoyl-CoA isomerase: fadB.
19. (S)-3-Hydroxyoctanoyl-CoA <=> 3-Oxooctanoyl-CoA. (S)-3-Hydroxyoctanoyl-CoA + NAD+ <=> 3-Oxooctanoyl-CoA + NADH + H+ (R04745, EC 1.1.1.35). Catalysed by 3-hydroxyacyl-CoA dehydrogenase / enoyl-CoA hydratase / 3-hydroxybutyryl-CoA epimerase: fadJ; 3-hydroxyacyl-CoA dehydrogenase / enoyl-CoA hydratase / 3-hydroxybutyryl-CoA epimerase / enoyl-CoA isomerase: fadB.
20. 3-Oxooctanoyl-CoA <=> Hexanoyl-CoA + Acetyl-CoA. Hexanoyl-CoA + Acetyl-CoA <=> CoA + 3-Oxooctanoyl-CoA (R04747, EC 2.3.1.16). Catalysed by acetyl-CoA acyltransferase: fadA, fadI.
21. Hexanoyl-CoA => trans-Hex-2-enoyl-CoA. Hexanoyl-CoA + FAD <=> trans-Hex-2-enoyl-CoA + FADH2 (R04751, EC 1.3.99.-). Catalysed by acyl-CoA dehydrogenase: fadE.
22. trans-Hex-2-enoyl-CoA <=> (S)-Hydroxyhexanoyl-CoA. (S)-Hydroxyhexanoyl-CoA <=> trans-Hex-2-enoyl-CoA + H2O (R04749, EC 4.2.1.17). Catalysed by enoyl-CoA hydratase: paaF_1; 3-hydroxyacyl-CoA dehydrogenase / enoyl-CoA hydratase / 3-hydroxybutyryl-CoA epimerase: fadJ; 3-hydroxyacyl-CoA dehydrogenase / enoyl-CoA hydratase / 3-hydroxybutyryl-CoA epimerase / enoyl-CoA isomerase: fadB.
23. (S)-Hydroxyhexanoyl-CoA <=> 3-Oxohexanoyl-CoA. (S)-Hydroxyhexanoyl-CoA + NAD+ <=> 3-Oxohexanoyl-CoA + NADH + H+ (R04748, EC 1.1.1.35). Catalysed by 3-hydroxyacyl-CoA dehydrogenase / enoyl-CoA hydratase / 3-hydroxybutyryl-CoA epimerase: fadJ; 3-hydroxyacyl-CoA dehydrogenase / enoyl-CoA hydratase / 3-hydroxybutyryl-CoA epimerase / enoyl-CoA isomerase: fadB.
24. 3-Oxohexanoyl-CoA <=> Butanoyl-CoA + Acetyl-CoA. Acetyl-CoA + Butanoyl-CoA <=> CoA + 3-Oxohexanoyl-CoA (R01177, EC 2.3.1.16, 2.3.1.9). Catalysed by acetyl-CoA C-acetyltransferase: phbA (Q5A_021615); acetyl-CoA acyltransferase: fadA, fadI.
25. Butanoyl-CoA => Crotonoyl-CoA. Butanoyl-CoA + FAD <=> FADH2 + Crotonoyl-CoA (R01175, EC 1.3.99.-). Catalysed by acyl-CoA dehydrogenase: fadE.
26. Crotonoyl-CoA <=> (S)-3-Hydroxybutanoyl-CoA. (S)-3-Hydroxybutanoyl-CoA <=> Crotonoyl-CoA + H2O (R03026, EC 4.2.1.17). Catalysed by enoyl-CoA hydratase: paaF_1; 3-hydroxyacyl-CoA dehydrogenase / enoyl-CoA hydratase / 3-hydroxybutyryl-CoA epimerase: fadJ; 3-hydroxyacyl-CoA dehydrogenase / enoyl-CoA hydratase / 3-hydroxybutyryl-CoA epimerase / enoyl-CoA isomerase: fadB.
27. (S)-3-Hydroxybutanoyl-CoA <=> Acetoacetyl-CoA. (S)-3-Hydroxybutanoyl-CoA + NAD+ <=> Acetoacetyl-CoA + NADH + H+ (R01975, EC 1.1.1.35). Catalysed by 3-hydroxyacyl-CoA dehydrogenase / enoyl-CoA hydratase / 3-hydroxybutyryl-CoA epimerase: fadJ; 3-hydroxyacyl-CoA dehydrogenase / enoyl-CoA hydratase / 3-hydroxybutyryl-CoA epimerase / enoyl-CoA isomerase: fadB.
28. Acetoacetyl-CoA <=> Acetyl-CoA. 2 Acetyl-CoA <=> CoA + Acetoacetyl-CoA (R00238, EC 2.3.1.16, 2.3.1.9). Catalysed by acetyl-CoA C-acetyltransferase: phbA; acetyl-CoA acyltransferase: fadA, fadI.

Further reactions
* Hexadecanoic acid <=> Palmitoyl-CoA. ATP + Hexadecanoic acid + CoA <=> AMP + Palmitoyl-CoA + Diphosphate (R01280, EC 6.2.1.3). Catalysed by long-chain-fatty-acid---CoA ligase: Q5A_003230, fadD (Q5A_014410).
* (S)-3-Hydroxybutanoyl-CoA <=> (R)-3-Hydroxybutanoyl-CoA (R03276, EC 5.1.2.3). Catalysed by 3-hydroxyacyl-CoA dehydrogenase / enoyl-CoA hydratase / 3-hydroxybutyryl-CoA epimerase: fadJ; 3-hydroxyacyl-CoA dehydrogenase / enoyl-CoA hydratase / 3-hydroxybutyryl-CoA epimerase / enoyl-CoA isomerase: fadB.
* Acyl-carrier protein + Long-chain fatty acid <=> Long-chain acyl-[acyl-carrier protein]. ATP + Long-chain fatty acid + Acyl-carrier protein <=> AMP + Diphosphate + Long-chain acyl-[acyl-carrier protein] (R01406, EC 6.2.1.20). Catalysed by acyl-[acyl-carrier-protein]-phospholipid O-acyltransferase / long-chain-fatty-acid--[acyl-carrier-protein] ligase: aas_2 (Q5A_020220).
* cis,cis-3,6-Dodecadienoyl-CoA <=> trans,cis-Lauro-2,6-dienoyl-CoA (R04756, EC 5.3.3.8). Catalysed by 3-hydroxyacyl-CoA dehydrogenase / enoyl-CoA hydratase / 3-hydroxybutyryl-CoA epimerase / enoyl-CoA isomerase: fadB.
* Primary alcohol <=> Aldehyde. Primary alcohol + NAD+ <=> Aldehyde + NADH + H+ (R00623, EC 1.1.1.1). Catalysed by S-(hydroxymethyl)glutathione dehydrogenase / alcohol dehydrogenase: frmA (Q5A_007725); acetaldehyde dehydrogenase / alcohol dehydrogenase: adhE (Q5A_014100); alcohol dehydrogenase, propanol-preferring: adhT_1 (Q5A_012535).
* Oxidized rubredoxin => Reduced rubredoxin. 2 Reduced rubredoxin + NAD+ + H+ <=> 2 Oxidized rubredoxin + NADH (R02000, EC 1.18.1.3). Catalysed by 3-phenylpropionate/trans-cinnamate dioxygenase ferredoxin reductase component: thcD (Q5A_021000).

The pathway described above: Fatty acid degradation - Serratia inhibens
KEGG pathway sply00071
Class: Metabolism > Lipid metabolism

Modules complete in this genome
* beta-Oxidation, acyl-CoA synthesis (M00086)
* beta-Oxidation (M00087)
